Organism: Candidatus Kinetoplastidibacterium crithidiae TCC036E. Proteins placed by automatic annotation (unreviewed entries).

Member: glucosamine-1-phosphate N-acetyltransferase (EC 2.3.1.157); UDP-N-acetylglucosamine diphosphorylase (EC 2.7.7.23). Genes: glmU (CDEE_0253, M1M5A0)
  alpha-D-glucosamine 1-phosphate + acetyl-CoA = N-acetyl-alpha-D-glucosamine 1-phosphate + CoA + H(+) [RHEA:13725]
  N-acetyl-alpha-D-glucosamine 1-phosphate + UTP + H(+) = UDP-N-acetyl-alpha-D-glucosamine + diphosphate [RHEA:13509]
Member: UDP-3-O-(3-hydroxymyristoyl)glucosamine N-acyltransferase (EC 2.3.1.191). Genes: lpxD (CDEE_0589, M1LPM6)
  a UDP-3-O-[(3R)-3-hydroxyacyl]-alpha-D-glucosamine + a (3R)-hydroxyacyl-[ACP] = a UDP-2-N,3-O-bis[(3R)-3-hydroxyacyl]-alpha-D-glucosamine + holo-[ACP] + H(+) [RHEA:53836]
Member: lipid-A-disaccharide synthase (EC 2.4.1.182). Genes: lpxB (CDEE_0592, M1M681)
  a lipid X + a UDP-2-N,3-O-bis[(3R)-3-hydroxyacyl]-alpha-D-glucosamine = a lipid A disaccharide + UDP + H(+) [RHEA:67828]

Pathway: LPS lipid A biosynthesis (bacterial outer membrane biogenesis) in Candidatus Kinetoplastidibacterium crithidiae TCC036E.
